# Nucleotide metabolism > purines > catabolism > urate oxidase (UOX)

Organism: Prasinoderma coloniale
Source: MapMan bin assignment (PLAZA 5.0)

Genes assigned to this bin (1):
- PRCOL_00005817

Identifier: 6.1.5.5
Parent bin: Nucleotide metabolism > purines > catabolism
